Organism: Lotus japonicus
Source: MapMan bin assignment (PLAZA 5.0)

Genes assigned to this bin (1):
- Lj5g0009681

MapMan bin: RNA processing > RNA 3'-end processing > mRNA polyadenylation > Cleavage Stimulatory Factor (CstF) complex > component CstF64/Rna15
Identifier: 16.3.1.3.2
Parent bin: RNA processing > RNA 3'-end processing > mRNA polyadenylation > Cleavage Stimulatory Factor (CstF) complex
